Glycolysis / Gluconeogenesis in Pseudorhodobacter aquimaris KCTC 23043
Subsystem of EMBL GEMs Pseudorhodobacter aquimaris KCTC 23043, a genome-scale metabolic model of Pseudorhodobacter aquimaris KCTC 23043. It holds 18 reactions and 19 genes.
The model file names no subsystems; reactions are grouped by the subsystem or pathway that their identifiers have in BiGG, VMH, KEGG or MetaCyc, so a group may be only a fragment of its pathway.

reaction | equation | compartment | EC | gene rule | PMID
Alcohol dehydrogenase (ethanol, NADP) | Ethanol + NADP+ <=> Acetaldehyde + H+ + NADPH | cytosol | 1.1.1.1, 1.1.1.184, 1.1.1.2 | - | -
Enolase | D-Glycerate 2-phosphate <=> H2O + Phosphoenolpyruvate | cytosol | 4.2.1.11 | WP_050527417.1 | -
Pyruvate kinase | ADP + H+ + Phosphoenolpyruvate => ATP + Pyruvate | cytosol | 2.7.1.40 | WP_050526954.1 or WP_050527392.1 | -
Phosphoenolpyruvate synthase | ATP + H2O + Pyruvate => AMP + 2 H+ + Phosphoenolpyruvate + Phosphate | cytosol | 2.7.9.2 | WP_050528594.1 | -
Fructose-bisphosphate aldolase | D-Fructose 1,6-bisphosphate <=> Dihydroxyacetone phosphate + Glyceraldehyde 3-phosphate | cytosol | 4.1.2.13 | WP_050526484.1 or WP_050527433.1 | -
Triose-phosphate isomerase | Dihydroxyacetone phosphate <=> Glyceraldehyde 3-phosphate | cytosol | 5.3.1.1 | WP_050527434.1 or WP_083445097.1 | -
Glyceraldehyde-3-phosphate dehydrogenase | Glyceraldehyde 3-phosphate + NAD+ + Phosphate <=> 3-Phospho-D-glyceroyl phosphate + H+ + NADH | cytosol | 1.2.1.59 | WP_050527346.1 or WP_050527348.1 or WP_050528134.1 | -
Glyceraldehyde-3-phosphate dehydrogenase (NAD(P)+) (phosphorylating) | 3-Phospho-D-glyceroyl phosphate + H+ + NADPH => Glyceraldehyde 3-phosphate + NADP+ + Phosphate | cytosol | 1.2.1.59 | WP_050527348.1 | -
Phosphoglycerate kinase | 3-Phospho-D-glycerate + ATP <=> 3-Phospho-D-glyceroyl phosphate + ADP | cytosol | 2.7.2.3 | WP_050527434.1 | -
Fructose-bisphosphatase | D-Fructose 1,6-bisphosphate + H2O => D-Fructose 6-phosphate + Phosphate | cytosol | 3.1.3.11 | WP_050527637.1 | -
Glucose-6-phosphate isomerase | D-Glucose 6-phosphate <=> D-Fructose 6-phosphate | cytosol | 5.3.1.9 | - | -
Glycine-cleavage complex | NAD+ + Dihydrolipolprotein => H+ + NADH + Lipoylprotein | cytosol | 1.8.1.4 | WP_050525417.1 | -
Hexokinase (D-glucose:ATP) | ATP + D-Glucose => ADP + D-Glucose 6-phosphate + H+ | cytosol | 2.7.1.2 | WP_050528281.1 or WP_083445099.1 | -
PEPCK re | GTP + Oxaloacetate => CO2 + GDP + Phosphoenolpyruvate | cytosol | 4.1.1.32 | WP_050525613.1 | -
Phosphoglycerate mutase | D-Glycerate 2-phosphate <=> 3-Phospho-D-glycerate | cytosol | 5.4.2.12 | WP_050527494.1 or WP_050527619.1 | -
Glycogen phosphorylase | Glycogen + Phosphate => D-Glucose 1-phosphate | cytosol | - | - | -
Glucose-1-phosphate adenylyltransferase | ATP + D-Glucose 1-phosphate + H+ => ADPglucose + Diphosphate | cytosol | 2.7.7.27 | WP_050527515.1 | -
Glycogen synthase (ADPGlc) | ADPglucose => ADP + Glycogen + H+ | cytosol | 2.4.1.21 | - | -